Bacterial secretion system - Corynebacterium ulcerans 809
KEGG pathway cuc03070
Organism: Corynebacterium ulcerans 809 (Prokaryotes > Bacteria > Actinomycetota > Corynebacterium)
The steps and any description are KEGG's general ones. This genome's genes are matched to them by orthology.
Class: Environmental Information Processing > Membrane transport

[Genes]
- secD (CULC809_01269): protein-export membrane protein [K03072]
- secF (CULC809_01268): protein-export membrane protein [K03074]
- secE (CULC809_00350): preprotein translocase subunit [K03073]
- secG (CULC809_01205): protein-export membrane protein [K03075]
- secY (CULC809_00431): preprotein translocase subunit [K03076]
- secN (CULC809_01270): preprotein translocase subunit [K03210]
- CULC809_02090: putative membrane protein [K03217]
- CULC809_02195: putative membrane protein [K03217]
- secA1 (CULC809_00571): preprotein translocase subunit [K03070; EC 7.4.2.8]
- secA2 (CULC809_01049): preprotein translocase subunit [K03070; EC 7.4.2.8]
- ftsY (CULC809_01434): signal recognition particle receptor [K03110]
- srp (CULC809_01431): signal recognition particle protein [K03106; EC 3.6.5.4]
- tatA (CULC809_01090): Sec-independent protein translocase protein [K03116]
- tatB (CULC809_00839): Sec-independent protein translocase protein [K03117]
- tatC (CULC809_01089): Sec-independent protein translocase protein [K03118]
